A KEGG organism pathway
Organism: Enhydra lutris kenyoni (northern sea otter) (Eukaryotes > Animals > Mammals > Carnivora)
The steps and any description are KEGG's general ones. This genome's genes are matched to them by orthology.

## Reaction sequence 1
Step 1: Pantothenate => D-4'-Phosphopantothenate. ATP + Pantothenate <=> ADP + D-4'-Phosphopantothenate (R03018, EC 2.7.1.33). Catalysed by type II pantothenate kinase: 111141136, 111141351, 111144971.
Step 2: D-4'-Phosphopantothenate => (R)-4'-Phosphopantothenoyl-L-cysteine. ATP + D-4'-Phosphopantothenate + L-Cysteine <=> AMP + Diphosphate + (R)-4'-Phosphopantothenoyl-L-cysteine (R04230, EC 6.3.2.51). Catalysed by phosphopantothenate---cysteine ligase (ATP): 111143172.
Step 3: (R)-4'-Phosphopantothenoyl-L-cysteine => Pantetheine 4'-phosphate. (R)-4'-Phosphopantothenoyl-L-cysteine <=> Pantetheine 4'-phosphate + CO2 (R03269, EC 4.1.1.36). Catalysed by phosphopantothenoylcysteine decarboxylase: 111153280.
Step 4: Pantetheine 4'-phosphate <=> Dephospho-CoA. ATP + Pantetheine 4'-phosphate <=> Diphosphate + Dephospho-CoA (R03035, EC 2.7.7.3). Catalysed by phosphopantetheine adenylyltransferase / dephospho-CoA kinase: 111151242.
Step 5: Dephospho-CoA => CoA. ATP + Dephospho-CoA <=> ADP + CoA (R00130, EC 2.7.1.24). Catalysed by phosphopantetheine adenylyltransferase / dephospho-CoA kinase: 111151242.

## Reaction sequence 2
Step 1: Uracil <=> 5,6-Dihydrouracil. 5,6-Dihydrouracil + NADP+ <=> Uracil + NADPH + H+ (R00978, EC 1.3.1.2). Catalysed by dihydropyrimidine dehydrogenase (NADP+): 111142998.
Step 2: 5,6-Dihydrouracil => 3-Ureidopropionate. 5,6-Dihydrouracil + H2O <=> 3-Ureidopropionate (R02269, EC 3.5.2.2). Catalysed by dihydropyrimidinase: 111146650.
Step 3: 3-Ureidopropionate => beta-Alanine. 3-Ureidopropionate + H2O <=> beta-Alanine + CO2 + Ammonia (R00905, EC 3.5.1.6). Catalysed by beta-ureidopropionase: 111142645.
Step 4: New starting compound: Thymine => (R)-5,6-Dihydrothymine. (R)-5,6-Dihydrothymine + NADP+ <=> Thymine + NADPH + H+ (R01415, EC 1.3.1.2). Catalysed by dihydropyrimidine dehydrogenase (NADP+): 111142998.
Step 5: (R)-5,6-Dihydrothymine => (R)-3-Ureidoisobutyrate. (R)-5,6-Dihydrothymine + H2O <=> (R)-3-Ureidoisobutyrate (R03055, EC 3.5.2.2). Catalysed by dihydropyrimidinase: 111146650.
Step 6: (R)-3-Ureidoisobutyrate => (R)-3-Amino-2-methylpropanoate. (R)-3-Ureidoisobutyrate + H2O <=> (R)-3-Amino-2-methylpropanoate + CO2 + Ammonia (R04666, EC 3.5.1.6). Catalysed by beta-ureidopropionase: 111142645.

## Further reactions
  L-Valine <=> 3-Methyl-2-oxobutanoic acid. L-Valine + 2-Oxoglutarate <=> 3-Methyl-2-oxobutanoic acid + L-Glutamate (R01214, EC 2.6.1.42). Catalysed by branched-chain amino acid aminotransferase: 111159981, 111160719.
  L-Aspartate => beta-Alanine. L-Aspartate <=> beta-Alanine + CO2 (R00489, EC 4.1.1.11). Catalysed by sulfinoalanine decarboxylase / aspartate 1-decarboxylase: 111157776, GADL1 (111159122).
  3-Aminopropanal => beta-Alanine. 3-Aminopropanal + NAD+ + H2O <=> beta-Alanine + NADH + H+ (R00904, EC 1.2.1.3). Catalysed by aldehyde dehydrogenase (NAD+): 111139236, ALDH1B1 (111146290), ALDH2 (111156326), 111160627.
  Pantetheine 4'-phosphate <=> Dephospho-CoA. Dephospho-CoA + H2O <=> Pantetheine 4'-phosphate + AMP (R03036, EC 3.6.1.9). Catalysed by ectonucleotide pyrophosphatase/phosphodiesterase family member 1/3: 111147510, 111147804.
  CoA + Apo-[acyl-carrier protein] => Acyl-carrier protein + Adenosine 3',5'-bisphosphate. CoA + Apo-[acyl-carrier protein] <=> Adenosine 3',5'-bisphosphate + Acyl-carrier protein (R01625, EC 2.7.8.-). Catalysed by 4'-phosphopantetheinyl transferase: 111153784.
  Pantetheine => Pantetheine 4'-phosphate. ATP + Pantetheine <=> ADP + Pantetheine 4'-phosphate (R02971, EC 2.7.1.33). Catalysed by type II pantothenate kinase: 111141136, 111141351, 111144971.
  Pantetheine => Pantothenate. Pantetheine + H2O <=> Pantothenate + Cysteamine (R02973, EC 3.5.1.92). Catalysed by pantetheine hydrolase: 111147800.
  N-((R)-Pantothenoyl)-L-cysteine => (R)-4'-Phosphopantothenoyl-L-cysteine. ATP + N-((R)-Pantothenoyl)-L-cysteine <=> ADP + (R)-4'-Phosphopantothenoyl-L-cysteine (R04391, EC 2.7.1.33). Catalysed by type II pantothenate kinase: 111141136, 111141351, 111144971.

This pathway is Pantothenate and CoA biosynthesis - Enhydra lutris kenyoni (northern sea otter).
KEGG pathway elk00770
Class: Metabolism > Metabolism of cofactors and vitamins

## Modules complete in this genome
  Pyrimidine degradation, uracil => beta-alanine, thymine => 3-aminoisobutanoate (M00046)
  Coenzyme A biosynthesis, pantothenate => CoA (M00120)
